D-xylose degradation in Coleophoma cylindrospora

Class: Carbohydrate metabolism. Proteins placed by automatic annotation (unreviewed entries).

Other members. Genes: BP6252_07042 (A0A3D8RGF3)
